Selenocysteinyl-tRNA(Sec) biosynthesis in Luteimonas deserti

Class: Aminoacyl-tRNA biosynthesis. Proteins placed by automatic annotation (unreviewed entries).

Sub-pathway: L-seryl-tRNA(Sec) from L-serine and tRNA(Sec)
Step 1 of 1: serine--tRNA ligase (EC 6.1.1.11). Genes: serS (H0E82_11180, A0A7Z0QR63)
  tRNA(Sec) + L-serine + ATP = L-seryl-tRNA(Sec) + AMP + diphosphate + H(+) [RHEA:42580]
  tRNA(Ser) + L-serine + ATP = L-seryl-tRNA(Ser) + AMP + diphosphate + H(+) [RHEA:12292]
